Galactose metabolism in Bradyrhizobium uaiense

Class: Carbohydrate metabolism. Proteins placed by automatic annotation (unreviewed entries).

Member: UDP-glucose 4-epimerase (EC 5.1.3.2). Genes: galE (FNJ47_16370, A0A6P1BGK6), galE (FNJ47_31225, A0A6P1BNP3), galE (FNJ47_30060, A0A6P1BQK0), galE (FNJ47_34870, A0A6P1BRM7)
  UDP-alpha-D-glucose = UDP-alpha-D-galactose [RHEA:22168]
